NAD salvage pathway V (PNC V cycle) in Fistulifera solaris
Subsystem of 16bestgem Fistulifera solaris, a genome-scale metabolic model of Fistulifera solaris. It holds 4 reactions and 11 genes.

- nicotinate + 5-phospho-α-D-ribose 1-diphosphate + ATP + H2O -> β-nicotinate D-ribonucleotide + diphosphate + ADP + phosphate in the cytosol. nicotinate phosphoribosyltransferase, encoded by FisN_25Lh217 and FisN_25Hh217.
- β-nicotinate D-ribonucleotide + ATP + H+ -> nicotinate adenine dinucleotide + diphosphate in the cytosol. ATP:nicotinamide-nucleotide adenylyltransferase, encoded by (FisN_15Lh328 and FisN_15Hh328) or (FisN_17Hh116 and FisN_17Lh116) or (FisN_17Lh071 and FisN_17Hh071).
- ATP + nicotinate adenine dinucleotide + L-glutamine + H2O -> H+ + L-glutamate + AMP + diphosphate + NAD+ in the cytosol. NAD+ synthase, encoded by FisN_12Hh252.
- a [histone]-N6-acetyl-L-lysine + NAD+ + H2O -> a [histone]-L-lysine + 2''-O-acetyl-ADP-ribose + nicotinamide in the cytosol. NAD-dependent deacetylase sirtuin 1, encoded by FisN_6Hh366 and FisN_6Lh366.

Genes: FisN_12Hh252, FisN_15Lh328, FisN_15Hh328, FisN_17Hh116, FisN_17Lh116, FisN_17Lh071, FisN_17Hh071, FisN_25Lh217, FisN_25Hh217, FisN_6Hh366, FisN_6Lh366